# Propanoate metabolism - Acinetobacter johnsonii
KEGG pathway ajo00640
Organism: Acinetobacter johnsonii (Prokaryotes > Bacteria > other Gammaproteobacteria > Acinetobacter)
Genes are placed on KEGG's reference pathway by orthology. The organism may not use every step.
Class: Metabolism > Carbohydrate metabolism

[Methylcitrate cycle (module M00982, complete in this genome)]
(1) Oxaloacetate + Propanoyl-CoA <=> 2-Methylcitrate. 2-Methylcitrate + CoA <=> Propanoyl-CoA + Oxaloacetate + H2O (R00931, EC 2.3.3.5). Catalysed by 2-methylcitrate synthase: RZ95_06955.
(2) 2-Methylcitrate => 2-Methyl-trans-aconitate. 2-Methylcitrate <=> 2-Methyl-trans-aconitate + H2O (R11263, EC 4.2.1.117). Catalysed by 2-methylcitrate dehydratase (2-methyl-trans-aconitate forming): RZ95_03370.
(3) 2-Methyl-trans-aconitate <=> (Z)-But-2-ene-1,2,3-tricarboxylate (R11264, EC 5.3.3.-). Catalysed by 2-methylaconitate isomerase: RZ95_12490.
(4) (Z)-But-2-ene-1,2,3-tricarboxylate <=> (2S,3R)-3-Hydroxybutane-1,2,3-tricarboxylate. (2S,3R)-3-Hydroxybutane-1,2,3-tricarboxylate <=> (Z)-But-2-ene-1,2,3-tricarboxylate + H2O (R04425, EC 4.2.1.99). Catalysed by aconitate hydratase 2 / 2-methylisocitrate dehydratase: RZ95_06255; aconitate hydratase A / 2-methylisocitrate dehydratase: RZ95_14360.
(5) (2S,3R)-3-Hydroxybutane-1,2,3-tricarboxylate <=> Succinate. (2S,3R)-3-Hydroxybutane-1,2,3-tricarboxylate <=> Pyruvate + Succinate (R00409, EC 4.1.3.30). Catalysed by isocitrate/methylisocitrate lyase: RZ95_04470; methylisocitrate lyase: prpB (RZ95_06950).
(6) Succinate => Fumarate. Quinone + Succinate <=> Hydroquinone + Fumarate (R02164, EC 1.3.5.1). Catalysed by succinate dehydrogenase flavoprotein subunit: RZ95_04280; succinate dehydrogenase iron-sulfur subunit: sdhB (RZ95_04285); succinate dehydrogenase cytochrome b subunit: RZ95_04270, RZ95_17700; succinate dehydrogenase membrane anchor subunit: RZ95_04275.
(7) Fumarate => (S)-Malate. (S)-Malate <=> Fumarate + H2O (R01082, EC 4.2.1.2). Catalysed by fumarate hydratase, class I: RZ95_14450; fumarate hydratase, class II: RZ95_09190.
(8) (S)-Malate => Oxaloacetate. (S)-Malate + NAD+ <=> Oxaloacetate + NADH + H+ (R00342, EC 1.1.1.37). Catalysed by malate dehydrogenase: RZ95_02300. Alternatively: (S)-Malate + Quinone <=> Oxaloacetate + Hydroquinone (R00361, EC 1.1.5.4). Catalysed by malate dehydrogenase (quinone): RZ95_06780.

[Further reactions]
* Propenoyl-CoA <=> 3-Hydroxypropionyl-CoA. 3-Hydroxypropionyl-CoA <=> Propenoyl-CoA + H2O (R03045, EC 4.2.1.17). Catalysed by 3-hydroxyacyl-CoA dehydrogenase / enoyl-CoA hydratase / 3-hydroxybutyryl-CoA epimerase: RZ95_03230; 3-hydroxyacyl-CoA dehydrogenase / enoyl-CoA hydratase / 3-hydroxybutyryl-CoA epimerase / enoyl-CoA isomerase: fadB (RZ95_15450).
* Propanoyl-CoA => (S)-Methylmalonyl-CoA. ATP + Propanoyl-CoA + HCO3- <=> ADP + Orthophosphate + (S)-Methylmalonyl-CoA (R01859, EC 6.4.1.3). Catalysed by acetyl-CoA/propionyl-CoA/long-chain acyl-CoA carboxylase, biotin carboxylase, biotin carboxyl carrier protein: RZ95_11530.
* Propanoyl-CoA <=> Propionyladenylate. Propionyladenylate + CoA <=> AMP + Propanoyl-CoA (R00926, EC 6.2.1.1). Catalysed by acetyl-CoA synthetase: RZ95_00790, RZ95_06185.
* Propionyladenylate <=> Propanoate. ATP + Propanoate <=> Diphosphate + Propionyladenylate (R01354, EC 6.2.1.1). Catalysed by acetyl-CoA synthetase: RZ95_00790, RZ95_06185.
* Propanoyl phosphate <=> Propanoyl-CoA. Propanoyl-CoA + Orthophosphate <=> Propanoyl phosphate + CoA (R00921, EC 2.3.1.8). Catalysed by phosphate acetyltransferase: RZ95_14420.
* Enzyme N6-(dihydrolipoyl)lysine => Enzyme N6-(lipoyl)lysine. Enzyme N6-(dihydrolipoyl)lysine + NAD+ <=> Enzyme N6-(lipoyl)lysine + NADH + H+ (R07618, EC 1.8.1.4). Catalysed by dihydrolipoyl dehydrogenase: RZ95_02365, RZ95_04300, RZ95_08725.
* Propanoate <=> Propanoyl phosphate. ATP + Propanoate <=> ADP + Propanoyl phosphate (R01353, EC 2.7.2.1). Catalysed by acetate kinase: RZ95_14415.
* Propenoyl-CoA => Propanoyl-CoA. Propanoyl-CoA + NADP+ <=> Propenoyl-CoA + NADPH + H+ (R00919, EC 1.3.1.-). Catalysed by acrylyl-CoA reductase (NADPH): RZ95_08650.
* beta-Alanine <=> 3-Oxopropanoate. beta-Alanine + 2-Oxoglutarate <=> 3-Oxopropanoate + L-Glutamate (R00908, EC 2.6.1.19). Catalysed by 4-aminobutyrate aminotransferase: RZ95_12860.
* Acetyl-CoA => Malonyl-CoA. ATP + Acetyl-CoA + HCO3- <=> ADP + Orthophosphate + Malonyl-CoA (R00742, EC 6.4.1.2). Catalysed by acetyl-CoA carboxylase, biotin carboxylase subunit: RZ95_08960; acetyl-CoA carboxylase carboxyl transferase subunit alpha: RZ95_13850; acetyl-CoA carboxylase carboxyl transferase subunit beta: RZ95_02965; acetyl-CoA carboxylase biotin carboxyl carrier protein: RZ95_08955; acetyl-CoA/propionyl-CoA/long-chain acyl-CoA carboxylase, biotin carboxylase, biotin carboxyl carrier protein: RZ95_11530.
* Succinate <=> Succinyl-CoA. ATP + Succinate + CoA <=> ADP + Orthophosphate + Succinyl-CoA (R00405, EC 6.2.1.5). Catalysed by succinyl-CoA synthetase alpha subunit: RZ95_04310; succinyl-CoA synthetase beta subunit: sucC (RZ95_04305).
* Methylglyoxal => Hydroxyacetone. Methylglyoxal + NADPH + H+ <=> Hydroxyacetone + NADP+ (R02528, EC 1.1.1.-). Catalysed by NADP-dependent alcohol dehydrogenase: RZ95_13035.

[Compounds on the reference map, across all species]
Acetyl-CoA; Oxaloacetate; Succinate; Thiamin diphosphate; Malonyl-CoA; Succinyl-CoA; beta-Alanine; Propanoyl-CoA; 2-Oxobutanoate; Glycerone phosphate; Propanoate; (S)-Lactate; 3-Oxopropanoate; (S)-Lactaldehyde; Propanal; Acrylic acid; Methylglyoxal; Propane-1,2-diol; (S)-Methylmalonyl-CoA; Propynoate; Lactoyl-CoA; Propenoyl-CoA; 3-Hydroxypropanoate; (R)-Methylmalonyl-CoA; Methylmalonate; 2-Methylcitrate; beta-Alanyl-CoA; Propanoyl phosphate; (Z)-But-2-ene-1,2,3-tricarboxylate; (2S,3R)-3-Hydroxybutane-1,2,3-tricarboxylate; Hydroxyacetone; 3-Hydroxypropionyl-CoA; Propane-1-ol; Propionyladenylate; 2-Hydroxybutanoic acid; 3-Oxopropionyl-CoA; (S)-Methylmalonate semialdehyde; Enzyme N6-(lipoyl)lysine; Enzyme N6-(dihydrolipoyl)lysine; 2-(alpha-Hydroxypropyl)thiamine diphosphate; Enzyme N6-(S-propyldihydrolipoyl)lysine; 2-Methyl-trans-aconitate

[Modules complete in this genome]
* Methylcitrate cycle (M00982)

[Related pathways]
* Glycolysis / Gluconeogenesis; Citrate cycle (TCA cycle); Glycine, serine and threonine metabolism; Cysteine and methionine metabolism; Valine, leucine and isoleucine degradation; beta-Alanine metabolism; Pyruvate metabolism; C5-Branched dibasic acid metabolism; Pantothenate and CoA biosynthesis
